Organism: Hymenobacter psychrophilus. Proteins placed by automatic annotation (unreviewed entries).

Sub-pathway: S-adenosyl-L-methionine from L-methionine
Step 1 of 1: methionine adenosyltransferase (EC 2.5.1.6). Genes: metK (SAMN04488069_103213, A0A1H3EMH8)
  L-methionine + ATP + H2O = S-adenosyl-L-methionine + phosphate + diphosphate [RHEA:21080]

Pathway: S-adenosyl-L-methionine biosynthesis (amino-acid biosynthesis) in Hymenobacter psychrophilus.
